L-cysteine biosynthesis in Amycolatopsis vancoresmycina DSM 44592

Class: Amino-acid biosynthesis. Proteins placed by automatic annotation (unreviewed entries).

Sub-pathway: L-cysteine from L-homocysteine and L-serine
Step 1 of 2: cystathionine beta-synthase (EC 4.2.1.22). Genes: H480_42650 (R1H4Y3)
  L-homocysteine + L-serine = L,L-cystathionine + H2O [RHEA:10112]
